L-phenylalanine biosynthesis in Streptomyces tsukubensis

Class: Amino-acid biosynthesis. Proteins placed by automatic annotation (unreviewed entries).

Sub-pathway: phenylpyruvate from prephenate
Step 1 of 1: prephenate dehydratase (EC 4.2.1.51). Genes: B1H18_14680 (A0A1V4A9U4), B1H18_01645 (A0A1V4AGE6)
  prephenate + H(+) = 3-phenylpyruvate + CO2 + H2O [RHEA:21648]
